AGORA2 Staphylococcus xylosus DMB3 Bh1: Pyrimidine synthesis
Organism: Staphylococcus xylosus DMB3 Bh1
23 reactions and 15 genes.

1. Carbamoyl-Phosphate Synthase (Glutamine-Hydrolysing), EC 6.3.5.5
   2 ATP + L-glutamine + H2O + Bicarbonate => 2 ADP + Carbamoyl phosphate + L-glutamate + 2 H+ + phosphate  (cytosol)
   Genes: g.245259.CDS.869

2. aspartate carbamoyltransferase, EC 2.1.3.2
   L-aspartate + Carbamoyl phosphate => N-Carbamoyl-L-aspartate + H+ + phosphate  (cytosol)
   Genes: g.245259.CDS.1669

3. Dihydroorotase, EC 3.5.2.3
   (S)-dihydroorotate + H2O <=> N-Carbamoyl-L-aspartate + H+  (cytosol)
   Genes: g.245259.CDS.1511 or g.245259.CDS.106

4. CTP Synthase (Glutamine), EC 6.3.4.2
   ATP + L-glutamine + H2O + UTP => ADP + CTP + L-glutamate + 2 H+ + phosphate  (cytosol)
   Genes: g.245259.CDS.869 or g.245259.CDS.1719

5. dihydoorotic acid dehydrogenase (quinone8), EC 1.3.5.2
   (S)-dihydroorotate + Ubiquinone-8 => Orotate + Ubiquinol-8  (cytosol)
   Genes: g.245259.CDS.792

6. Orotidine-5-phosphate pyrophosphate phosphoribosyltransferase, EC 2.4.2.10
   Orotate + 5-Phospho-alpha-D-ribose 1-diphosphate => Orotidine 5-phosphate + Diphosphate  (cytosol)
   Genes: g.245259.CDS.1242 or g.245259.CDS.1494

7. Orotidine-5-Phosphate Decarboxylase, EC 4.1.1.23
   H+ + Orotidine 5-phosphate => CO2 + UMP  (cytosol)
   Genes: g.245259.CDS.1308

8. dihydroorotic acid (menaquinone-8), EC 1.3.5.2
   (S)-dihydroorotate + Menaquinone 8 => Menaquinol 8 + Orotate  (cytosol)
   Genes: g.245259.CDS.792

9. Uridine Kinase (ATP:Uridine), EC 2.7.1.213, 2.7.1.48
   ATP + Uridine => ADP + H+ + UMP  (cytosol)
   Genes: g.245259.CDS.1300

10. cytidine kinase (dCTP:Cytidine), EC 2.7.1.48
   Cytidine + dCTP => CMP + dCDP + H+  (cytosol)
   Genes: g.245259.CDS.1300

11. cytidine kinase (dUTP:Cytidine), EC 2.7.1.48
   Cytidine + dUTP => CMP + dUDP + H+  (cytosol)
   Genes: g.245259.CDS.1300

12. cytidine kinase (dATP:Cytidine), EC 2.7.1.48
   Cytidine + dATP => CMP + dADP + H+  (cytosol)
   Genes: g.245259.CDS.1300

13. cytidine kinase (dGTP:Cytidine), EC 2.7.1.48
   Cytidine + dGTP => CMP + dGDP + H+  (cytosol)
   Genes: g.245259.CDS.1300

14. cytidine kinase (dTTP:Cytidine), EC 2.7.1.48
   Cytidine + dTTP => CMP + dTDP + H+  (cytosol)
   Genes: g.245259.CDS.1300

15. uridine kinase (GTP:Uridine), EC 2.7.1.48
   GTP + Uridine => GDP + H+ + UMP  (cytosol)
   Genes: g.245259.CDS.1300

16. uridine kinase (ITP:Uridine), EC 2.7.1.48
   ITP(3-) + Uridine => H+ + IDP(3-) + UMP  (cytosol)
   Genes: g.245259.CDS.1300

17. uridine kinase (UTP:Uridine), EC 2.7.1.48
   Uridine + UTP => H+ + UDP + UMP  (cytosol)
   Genes: g.245259.CDS.1300

18. uridine kinase (dCTP:Uridine), EC 2.7.1.48
   dCTP + Uridine => dCDP + H+ + UMP  (cytosol)
   Genes: g.245259.CDS.1300

19. uridine kinase (dUTP:Uridine), EC 2.7.1.48
   dUTP + Uridine => dUDP + H+ + UMP  (cytosol)
   Genes: g.245259.CDS.1300

20. uridine kinase (dATP:Uridine), EC 2.7.1.48
   dATP + Uridine => dADP + H+ + UMP  (cytosol)
   Genes: g.245259.CDS.1300

21. uridine kinase (dGTP:Uridine), EC 2.7.1.48
   dGTP + Uridine => dGDP + H+ + UMP  (cytosol)
   Genes: g.245259.CDS.1300

22. uridine kinase (dTTP:Uridine), EC 2.7.1.48
   dTTP + Uridine => dTDP + H+ + UMP  (cytosol)
   Genes: g.245259.CDS.1300

23. yUMP synthetase, EC 4.2.1.70
   alpha-D-Ribose 5-phosphate + uracil <=> H2O + Pseudouridine 5-phosphate  (cytosol)
   Genes: (g.245259.CDS.1790 and g.245259.CDS.472) or unknown genes and g.245259.CDS.1495 and g.245259.CDS.1808 and unknown gene and g.245259.CDS.1238)